A KEGG organism pathway
Organism: Virgibacillus natechei (Prokaryotes > Bacteria > Bacilli > Virgibacillus)
Genes are placed on KEGG's reference pathway by orthology. The organism may not use every step.
Only part of this genome's gene assignments is listed here.

[Reaction sequence 1]
(1) D-Fructose 6-phosphate + D-Glyceraldehyde 3-phosphate <=> D-Erythrose 4-phosphate + D-Xylulose 5-phosphate (R01067, EC 2.2.1.1). Catalysed by transketolase: tkt (OLD84_06200), tkt (OLD84_09480).
(2) D-Erythrose 4-phosphate + D-Fructose 6-phosphate <=> Sedoheptulose 7-phosphate + D-Glyceraldehyde 3-phosphate. Sedoheptulose 7-phosphate + D-Glyceraldehyde 3-phosphate <=> D-Erythrose 4-phosphate + D-Fructose 6-phosphate (R08575, EC 2.2.1.2). Catalysed by transaldolase: fsa (OLD84_17275).
(3) Sedoheptulose 7-phosphate + D-Glyceraldehyde 3-phosphate <=> D-Ribose 5-phosphate + D-Xylulose 5-phosphate (R01641, EC 2.2.1.1). Catalysed by transketolase: tkt.
(4) D-Xylulose 5-phosphate <=> D-Ribulose 5-phosphate. D-Ribulose 5-phosphate <=> D-Xylulose 5-phosphate (R01529, EC 5.1.3.1). Catalysed by ribulose-phosphate 3-epimerase: rpe (OLD84_08810).
(5) D-Ribulose 5-phosphate <=> D-Ribose 5-phosphate. D-Ribose 5-phosphate <=> D-Ribulose 5-phosphate (R01056, EC 5.3.1.6). Catalysed by ribose 5-phosphate isomerase A: rpiA (OLD84_14050).

[Reaction sequence 2]
(1) D-Ribulose 5-phosphate + Formaldehyde <=> D-arabino-Hex-3-ulose 6-phosphate (R05338, EC 4.1.2.43). Catalysed by 3-hexulose-6-phosphate synthase: hxlA (OLD84_16675).
(2) D-arabino-Hex-3-ulose 6-phosphate <=> D-Fructose 6-phosphate (R05339, EC 5.3.1.27). Catalysed by 6-phospho-3-hexuloisomerase: hxlB (OLD84_16670).
(3) D-Fructose 6-phosphate => D-Fructose 1,6-bisphosphate. ATP + D-Fructose 6-phosphate <=> ADP + D-Fructose 1,6-bisphosphate (R00756, EC 2.7.1.11). Catalysed by 6-phosphofructokinase 1: pfkA (OLD84_11980).
(4) D-Fructose 1,6-bisphosphate <=> D-Glyceraldehyde 3-phosphate. D-Fructose 1,6-bisphosphate <=> Glycerone phosphate + D-Glyceraldehyde 3-phosphate (R01068, EC 4.1.2.13). Catalysed by fructose-bisphosphate aldolase, class I: OLD84_07550; fructose-bisphosphate aldolase, class II: fba (OLD84_17280).

[Reaction sequence 3 (genes listed for only part of it)]
(1) beta-D-Glucose 6-phosphate => D-Glucono-1,5-lactone 6-phosphate. beta-D-Glucose 6-phosphate + NADP+ <=> D-Glucono-1,5-lactone 6-phosphate + NADPH + H+ (R02736, EC 1.1.1.363, 1.1.1.49). Catalysed by glucose-6-phosphate 1-dehydrogenase: zwf (OLD84_16930). Alternatively: beta-D-Glucose 6-phosphate + NAD+ <=> D-Glucono-1,5-lactone 6-phosphate + NADH + H+ (R10907, EC 1.1.1.363). Catalysed by glucose-6-phosphate 1-dehydrogenase: zwf.
(2) D-Glucono-1,5-lactone 6-phosphate => 6-Phospho-D-gluconate. Reaction R02035.
(3) 6-Phospho-D-gluconate => D-Ribulose 5-phosphate. 6-Phospho-D-gluconate + NADP+ <=> D-Ribulose 5-phosphate + CO2 + NADPH + H+ (R01528, EC 1.1.1.44). Catalysed by 6-phosphogluconate dehydrogenase: gndA (OLD84_03690). Alternatively: 6-Phospho-D-gluconate + NAD+ <=> D-Ribulose 5-phosphate + CO2 + NADH + H+ (R10221, EC 1.1.1.343). Catalysed by 6-phosphogluconate dehydrogenase: gndA.
(4) D-Ribulose 5-phosphate <=> D-Xylulose 5-phosphate. Reaction R01529 (rpe), as in step 4 of reaction sequence 1.
(5) From the product of step 3: D-Ribulose 5-phosphate <=> D-Ribose 5-phosphate. Reaction R01056 (rpiA), as in step 5 of reaction sequence 1.
(6) D-Ribose 5-phosphate + D-Xylulose 5-phosphate <=> Sedoheptulose 7-phosphate + D-Glyceraldehyde 3-phosphate. Reaction R01641 (tkt), as in step 3 of reaction sequence 1.
(7) Sedoheptulose 7-phosphate + D-Glyceraldehyde 3-phosphate <=> D-Erythrose 4-phosphate + D-Fructose 6-phosphate. Reaction R08575 (fsa), as in step 2 of reaction sequence 1.
(8) D-Erythrose 4-phosphate + D-Xylulose 5-phosphate <=> D-Fructose 6-phosphate + D-Glyceraldehyde 3-phosphate. Reaction R01067 (tkt), as in step 1 of reaction sequence 1.
(9) D-Fructose 6-phosphate <=> alpha-D-Glucose 6-phosphate. Reaction R13199.
(10) alpha-D-Glucose 6-phosphate <=> beta-D-Glucose 6-phosphate. Reaction R02739.

[Further reactions]
  D-Fructose 1,6-bisphosphate => D-Fructose 6-phosphate. D-Fructose 1,6-bisphosphate + H2O <=> D-Fructose 6-phosphate + Orthophosphate (R00762, EC 3.1.3.11). Catalysed by fructose-1,6-bisphosphatase II: glpX (OLD84_17265).
  D-Gluconic acid <=> 2-Keto-D-gluconic acid. D-Gluconic acid + NADP+ <=> 2-Keto-D-gluconic acid + NADPH + H+ (R01739, EC 1.1.1.215). Catalysed by glyoxylate/hydroxypyruvate/2-ketogluconate reductase: OLD84_06545.
  D-Gluconic acid => 2-Keto-D-gluconic acid. D-Gluconic acid + FAD <=> 2-Keto-D-gluconic acid + FADH2 (R01741, EC 1.1.99.3). Catalysed by gluconate 2-dehydrogenase gamma chain: OLD84_06520.
  D-Ribose <=> D-Ribose 5-phosphate. ATP + D-Ribose <=> ADP + D-Ribose 5-phosphate (R01051, EC 2.7.1.15). Catalysed by ribokinase: rbsK (OLD84_15340).
  alpha-D-Ribose 1-phosphate <=> D-Ribose 5-phosphate (R01057, EC 5.4.2.7). Catalysed by phosphopentomutase: deoB (OLD84_10465).
  2-Deoxy-D-ribose 1-phosphate <=> 2-Deoxy-D-ribose 5-phosphate (R02749, EC 5.4.2.7). Catalysed by phosphopentomutase: deoB.
  2-Deoxy-D-ribose 5-phosphate <=> D-Glyceraldehyde 3-phosphate. 2-Deoxy-D-ribose 5-phosphate <=> D-Glyceraldehyde 3-phosphate + Acetaldehyde (R01066, EC 4.1.2.4). Catalysed by deoxyribose-phosphate aldolase: deoC (OLD84_11130).
  Deoxyribose <=> 2-Deoxy-D-ribose 5-phosphate. 2-Deoxy-D-ribose 5-phosphate + ADP <=> Deoxyribose + ATP (R02750, EC 2.7.1.15). Catalysed by ribokinase: rbsK.

The pathway described above: Pentose phosphate pathway - Virgibacillus natechei
KEGG pathway vnt00030
Class: Metabolism > Carbohydrate metabolism

[Modules complete in this genome]
  Formaldehyde assimilation, ribulose monophosphate pathway (M00345)
  Pentose phosphate pathway, non-oxidative phase, fructose-6P => ribose-5P (M00007)
  Pentose phosphate pathway, archaea, fructose-6P => ribose-5P (M00580)
